Protein biosynthesis > mRNA quality control > NMD Nonsense-Mediated Decay > SMG1C protein kinase complex > kinase component SMG1
Chenopodium quinoa, MapMan bin assignment (PLAZA 5.0)

Identifier: 17.3.2.2.1
Parent bin: Protein biosynthesis > mRNA quality control > NMD Nonsense-Mediated Decay > SMG1C protein kinase complex

Genes assigned to this bin (2):
- LOC110698537 (serine/threonine-protein kinase SMG1-like)
- LOC110705010 (serine/threonine-protein kinase SMG1-like)
